Organism: Cucumis sativus L.
Source: MapMan bin assignment (PLAZA 5.0)

TRNA deaminase (1):
CsaV3_6G000430

TAD2-TAD3 tRNA deaminase complex (2):
CsaV3_1G031890, CsaV3_6G042510

MapMan bin: RNA processing > RNA modification > adenosine deamination
Identifier: 16.5.1
Parent bin: RNA processing > RNA modification
Child terms with annotated genes: RNA processing > RNA modification > adenosine deamination > tRNA adenosine deaminase (TAD1) (1); RNA processing > RNA modification > adenosine deamination > TAD2-TAD3 tRNA adenosine deaminase complex (2)
